# Cell wall organisation > hemicellulose > heteromannan > modification and degradation > mannan O-acetyltransferase (MOAT)

Organism: Brachypodium distachyon
Source: MapMan bin assignment (PLAZA 5.0)

Genes assigned to this bin (2):
- LOC100829991 (protein trichome birefringence-like 24)
- LOC100843459 (protein trichome birefringence-like 26)

Identifier: 21.2.3.2.1
Parent bin: Cell wall organisation > hemicellulose > heteromannan > modification and degradation
